2382163.3 (emmamglass/ProbioticsAndWomensHealth): Aminobenzoate degradation
Organism: Streptococcus koreensis
5 reactions and 8 genes.
The model file names no subsystems; reactions are grouped by the subsystem or pathway that their identifiers have in BiGG, VMH, KEGG or MetaCyc, so a group may be only a fragment of its pathway.
Identifiers like vei:Veis_0353 are KEGG genes, often of other species, which seem to stand in for this genome's matching genes.

- Benzamide + H2O => Benzoate + NH3 in the cytosol. Acylamide aminohydrolase (EC 3.5.1.4), encoded by vei:Veis_0353 or lagg:B0E33_10030.
- FMN + (S)-Mandelate <=> FMNH2 + Benzoylformate in the cytosol. (S)-2-Hydroxy-2-Phenylacetate:Acceptor 2-Oxidoreductase (EC 1.1.99.31), encoded by bhm:D558_0941.
- Vanillin + H2O + NAD <=> Vanillate + NADH + 2 H+ in the cytosol. vanillin:NAD oxidoreductase (EC 1.2.1.67), encoded by phr:C6569_00880 or pstg:E8M01_18255.
- 4-Nitrophenyl phosphate + H2O <=> PNP + Phosphate in the cytosol. 4-Nitrophenylphosphatase (EC 3.1.3.1, 3.1.3.2, 3.1.3.41), encoded by hli:HLI_17305 or sig:N596_01840.
- Benzoyl phosphate + H2O => Phosphate + H+ + Benzoate in the cytosol. Benzoyl phosphate phosphohydrolase (EC 3.6.1.7), encoded by sig:N596_05020.